Organism: Pedobacter yonginensis. Proteins placed by automatic annotation (unreviewed entries).

Sub-pathway: 2-hydroxy-3-oxobutyl phosphate from D-ribulose 5-phosphate
Step 1 of 1: 3,4-dihydroxy-2-butanone-4-phosphate synthase (EC 4.1.99.12); GTP cyclohydrolase II (EC 3.5.4.25). Genes: ribBA (DHW03_15725, A0A317EHF1)
  D-ribulose 5-phosphate = (2S)-2-hydroxy-3-oxobutyl phosphate + formate + H(+) [RHEA:18457]
  GTP + 4 H2O = 2,5-diamino-6-hydroxy-4-(5-phosphoribosylamino)-pyrimidine + formate + 2 phosphate + 3 H(+) [RHEA:23704]

Sub-pathway: 5-amino-6-(D-ribitylamino)uracil from GTP
Step 2 of 4: diaminohydroxyphosphoribosylaminopyrimidine deaminase (EC 3.5.4.26); 5-amino-6-(5-phosphoribosylamino)uracil reductase (EC 1.1.1.193). Genes: ribD (DHW03_03960, A0A317EUZ7)
  2,5-diamino-6-hydroxy-4-(5-phosphoribosylamino)-pyrimidine + H2O + H(+) = 5-amino-6-(5-phospho-D-ribosylamino)uracil + NH4(+) [RHEA:21868]
  5-amino-6-(5-phospho-D-ribitylamino)uracil + NADP(+) = 5-amino-6-(5-phospho-D-ribosylamino)uracil + NADPH + H(+) [RHEA:17845]

Sub-pathway: riboflavin from 2-hydroxy-3-oxobutyl phosphate and 5-amino-6-(D-ribitylamino)uracil
Step 1 of 2: 6,7-dimethyl-8-ribityllumazine synthase (EC 2.5.1.78). Genes: ribH (DHW03_13560, A0A317EM47)
  (2S)-2-hydroxy-3-oxobutyl phosphate + 5-amino-6-(D-ribitylamino)uracil = 6,7-dimethyl-8-(1-D-ribityl)lumazine + phosphate + 2 H2O + H(+) [RHEA:26152]

Pathway: riboflavin biosynthesis (cofactor biosynthesis) in Pedobacter yonginensis.
